MapMan bin: Cell cycle organisation > mitosis and meiosis > sister chromatid separation > spindle assembly checkpoint machinery > checkpoint protein (TANMEI)
Species: Pisum sativum
Database: MapMan bin assignment (PLAZA 5.0)
Identifier: 13.3.4.5.7
Parent bin: Cell cycle organisation > mitosis and meiosis > sister chromatid separation > spindle assembly checkpoint machinery

Genes assigned to this bin (2):
- Psat5g014760
- Psat5g014800
